Organism: Oryza sativa Kitaake
Source: MapMan bin assignment (PLAZA 5.0)

Genes assigned to this bin (1):
- OsKitaake06g018200

MapMan bin: Protein biosynthesis > organelle machinery > mitochondrial ribosome > large ribosomal subunit proteome > component mtRPL29
Identifier: 17.7.1.1.26
Parent bin: Protein biosynthesis > organelle machinery > mitochondrial ribosome > large ribosomal subunit proteome
